Taurine and hypotaurine metabolism - Streptomyces buecherae
KEGG pathway sby00430
Organism: Streptomyces buecherae (Prokaryotes > Bacteria > Actinomycetota > Streptomyces)
The steps and any description are KEGG's general ones. This genome's genes are matched to them by orthology.
Class: Metabolism > Metabolism of other amino acids

Phosphate acetyltransferase-acetate kinase pathway, acetyl-CoA => acetate (module M00579, complete in this genome):
Step 1: Acetyl-CoA <=> Acetyl phosphate. Acetyl-CoA + Orthophosphate <=> CoA + Acetyl phosphate (R00230, EC 2.3.1.8). Catalysed by phosphate acetyltransferase: pta (H7H31_08910).
Step 2: Acetyl phosphate <=> Acetate. ATP + Acetate <=> ADP + Acetyl phosphate (R00315, EC 2.7.2.1). Catalysed by acetate kinase: H7H31_08915.

Further reactions:
  L-Cysteate => Taurine. L-Cysteate <=> Taurine + CO2 (R01682, EC 4.1.1.15). Catalysed by glutamate decarboxylase: H7H31_17600.
  2-Oxoglutarate + Taurine => L-Glutamate + Sulfoacetaldehyde. Taurine + 2-Oxoglutarate <=> Sulfoacetaldehyde + L-Glutamate (R01684, EC 2.6.1.55). Catalysed by taurine---2-oxoglutarate transaminase: H7H31_14745.
  L-Glutamate => 2-Oxoglutarate. L-Glutamate + NAD+ + H2O <=> 2-Oxoglutarate + Ammonia + NADH + H+ (R00243, EC 1.4.1.2). Catalysed by glutamate dehydrogenase: H7H31_22535.
  Taurine => 5-L-Glutamyl-taurine. (5-L-Glutamyl)-peptide + Taurine <=> Peptide + 5-L-Glutamyl-taurine (R01687, EC 2.3.2.2). Catalysed by gamma-glutamyltranspeptidase / glutathione hydrolase: H7H31_05540, H7H31_05575.
  L-Alanine <=> Pyruvate. L-Alanine + NAD+ + H2O <=> Pyruvate + Ammonia + NADH + H+ (R00396, EC 1.4.1.1). Catalysed by alanine dehydrogenase: ald (H7H31_28470).
  3-Sulfino-L-alanine => Hypotaurine. 3-Sulfino-L-alanine <=> Hypotaurine + CO2 (R02466, EC 4.1.1.15). Catalysed by glutamate decarboxylase: H7H31_17600.

Compounds on the reference map, across all species:
Pyruvate; Acetyl-CoA; L-Glutamate; 2-Oxoglutarate; Acetate; L-Alanine; Acetaldehyde; Sulfite; L-Cysteine; Acetyl phosphate; Taurine; L-Cysteate; Hypotaurine; Sulfoacetaldehyde; 3-Sulfino-L-alanine; Cysteamine; Taurocyamine; N-Phosphotaurocyamine; Taurocholate; 2-Hydroxyethanesulfonate; 5-L-Glutamyl-taurine; Aminoacetaldehyde; Sulfoacetate; Sulfoacetyl-CoA

Modules complete in this genome:
  Phosphate acetyltransferase-acetate kinase pathway, acetyl-CoA => acetate (M00579)

Related pathways:
  Cysteine and methionine metabolism; Cyanoamino acid metabolism; Glutathione metabolism; Pyruvate metabolism; Sulfur metabolism
